Tetrahydrofolate biosynthesis in Clostridium vincentii

Class: Cofactor biosynthesis. Proteins placed by automatic annotation (unreviewed entries).

Sub-pathway: 2-amino-4-hydroxy-6-hydroxymethyl-7,8-dihydropteridine diphosphate from 7,8-dihydroneopterin triphosphate
Step 4 of 4: 2-amino-4-hydroxy-6-hydroxymethyldihydropteridine diphosphokinase (EC 2.7.6.3); dihydroneopterin aldolase (EC 4.1.2.25). Genes: sulD (CLVI_09570, A0A2T0BHP3)
  6-hydroxymethyl-7,8-dihydropterin + ATP = (7,8-dihydropterin-6-yl)methyl diphosphate + AMP + H(+) [RHEA:11412]
  7,8-dihydroneopterin = 6-hydroxymethyl-7,8-dihydropterin + glycolaldehyde [RHEA:10540]

Sub-pathway: 7,8-dihydrofolate from 2-amino-4-hydroxy-6-hydroxymethyl-7,8-dihydropteridine diphosphate and 4-aminobenzoate
Step 1 of 2: dihydropteroate synthase (EC 2.5.1.15). Genes: folP (CLVI_09560, A0A2T0BHP7)
  (7,8-dihydropterin-6-yl)methyl diphosphate + 4-aminobenzoate = 7,8-dihydropteroate + diphosphate [RHEA:19949]

Sub-pathway: 5,6,7,8-tetrahydrofolate from 7,8-dihydrofolate
Step 1 of 1: dihydrofolate reductase (EC 1.5.1.3). Genes: dhfrIII (CLVI_31860, A0A2T0B7H9), dfrA (CLVI_29880, A0A2T0BA44)
  (6S)-5,6,7,8-tetrahydrofolate + NADP(+) = 7,8-dihydrofolate + NADPH + H(+) [RHEA:15009]
